DTTP biosynthesis in Yoonia maricola

Class: Pyrimidine metabolism. Proteins placed by automatic annotation (unreviewed entries).

Member: thymidylate synthase (FAD) (EC 2.1.1.148). Genes: thyX (BC777_0018, A0A2M8WJT6)
  dUMP + (6R)-5,10-methylene-5,6,7,8-tetrahydrofolate + NADPH + H(+) = dTMP + (6S)-5,6,7,8-tetrahydrofolate + NADP(+) [RHEA:29043]
